Regulon: ORGLA02G0067000 targets (part 1 of 3)
Species: Oryza glaberrima
Database: PlantRegMap

Genes with the motif in their promoter (3607):
EPlOGLG00000012898 EPlOGLG00000027020 ORGLA05G0082100 EPlOGLG00000007735 EPlOGLG00000032093 EPlOGLG00000000168 ORGLA04G0253300 ORGLA08G0109800 ORGLA03G0330900 EPlOGLG00000000081 EPlOGLG00000002104 EPlOGLG00000033920 ORGLA02G0127500 ORGLA07G0046700 ORGLA09G0151300 EPlOGLG00000036342 EPlOGLG00000011004 ORGLA03G0074400 EPlOGLG00000026015 ORGLA09G0015900 EPlOGLG00000020698 EPlOGLG00000010363 EPlOGLG00000018621 ORGLA07G0028000 ORGLA03G0083800
EPlOGLG00000036940 EPlOGLG00000001151 EPlOGLG00000030751 EPlOGLG00000039481 ORGLA07G0009500 ORGLA02G0148700 EPlOGLG00000018438 EPlOGLG00000001147 ORGLA03G0123200 EPlOGLG00000006327 EPlOGLG00000039529 EPlOGLG00000022290 EPlOGLG00000022628 EPlOGLG00000011695 ORGLA08G0226000 EPlOGLG00000014332 EPlOGLG00000011155 EPlOGLG00000018477 ORGLA10G0112400 EPlOGLG00000027094 ORGLA12G0025400 EPlOGLG00000020576 ORGLA05G0209400 EPlOGLG00000038345 EPlOGLG00000017380
EPlOGLG00000025910 EPlOGLG00000011376 EPlOGLG00000010625 ORGLA03G0304500 ORGLA05G0085700 EPlOGLG00000035185 EPlOGLG00000021841 EPlOGLG00000000142 ORGLA02G0129400 EPlOGLG00000030115 ORGLA01G0406300 ORGLA09G0010400 EPlOGLG00000000438 EPlOGLG00000039862 EPlOGLG00000018634 EPlOGLG00000018213 EPlOGLG00000037883 EPlOGLG00000007634 ORGLA05G0132900 ORGLA01G0177300 EPlOGLG00000010529 EPlOGLG00000027227 EPlOGLG00000002155 ORGLA07G0006500 EPlOGLG00000011603
EPlOGLG00000030987 ORGLA11G0119000 ORGLA08G0127800 ORGLA09G0182300 ORGLA09G0027500 ORGLA08G0028100 EPlOGLG00000021865 EPlOGLG00000028708 EPlOGLG00000008910 ORGLA04G0082200 EPlOGLG00000027877 ORGLA10G0028600 EPlOGLG00000039699 ORGLA11G0129600 EPlOGLG00000011568 ORGLA11G0004100 EPlOGLG00000003229 EPlOGLG00000000667 EPlOGLG00000013094 EPlOGLG00000008211 ORGLA07G0096200 ORGLA03G0334600 EPlOGLG00000029366 ORGLA09G0014000 EPlOGLG00000021917
ORGLA03G0097900 ORGLA12G0045400 EPlOGLG00000025352 ORGLA08G0046400 ORGLA02G0331000 ORGLA05G0214500 ORGLA12G0195300 EPlOGLG00000002423 ORGLA06G0091500 ORGLA05G0039000 EPlOGLG00000009723 EPlOGLG00000022987 EPlOGLG00000026012 EPlOGLG00000015531 ORGLA06G0068800 ORGLA10G0123400 EPlOGLG00000000881 EPlOGLG00000023653 ORGLA03G0029400 ORGLA01G0223500 ORGLA03G0122500 EPlOGLG00000033732 ORGLA02G0052700 ORGLA03G0255300 ORGLA05G0029000
EPlOGLG00000019157 ORGLA06G0117500 EPlOGLG00000020951 EPlOGLG00000002106 EPlOGLG00000015466 ORGLA10G0142500 ORGLA01G0257400 EPlOGLG00000024600 ORGLA01G0250400 ORGLA02G0149800 EPlOGLG00000001674 EPlOGLG00000035629 EPlOGLG00000032072 ORGLA07G0133900 ORGLA12G0038400 ORGLA03G0312700 ORGLA11G0158800 EPlOGLG00000031453 ORGLA02G0065400 EPlOGLG00000013822 EPlOGLG00000034062 ORGLA01G0371500 EPlOGLG00000008689 EPlOGLG00000023168 EPlOGLG00000001806
EPlOGLG00000005071 EPlOGLG00000015781 EPlOGLG00000015586 EPlOGLG00000024570 EPlOGLG00000004085 ORGLA11G0187200 EPlOGLG00000000192 EPlOGLG00000005263 EPlOGLG00000020261 EPlOGLG00000030706 ORGLA03G0329100 ORGLA04G0218200 EPlOGLG00000030113 EPlOGLG00000014444 ORGLA05G0024900 EPlOGLG00000012491 ORGLA06G0058800 ORGLA07G0123500 EPlOGLG00000039288 EPlOGLG00000037751 EPlOGLG00000038267 ORGLA03G0199100 EPlOGLG00000033164 EPlOGLG00000001730 EPlOGLG00000038709
EPlOGLG00000015551 EPlOGLG00000039552 EPlOGLG00000010949 EPlOGLG00000022858 EPlOGLG00000015694 EPlOGLG00000030926 ORGLA07G0110500 EPlOGLG00000025245 EPlOGLG00000031416 ORGLA01G0076800 EPlOGLG00000026366 EPlOGLG00000022808 EPlOGLG00000019671 EPlOGLG00000025104 ORGLA08G0188300 ORGLA07G0163500 EPlOGLG00000025909 ORGLA09G0017500 ORGLA02G0088800 EPlOGLG00000013986 EPlOGLG00000026903 EPlOGLG00000010939 EPlOGLG00000000663 ORGLA06G0028100 EPlOGLG00000038888
EPlOGLG00000009092 ORGLA12G0141000 EPlOGLG00000008977 ORGLA03G0187900 EPlOGLG00000012752 EPlOGLG00000002085 EPlOGLG00000023307 EPlOGLG00000025027 ORGLA03G0170600 EPlOGLG00000039453 EPlOGLG00000026887 ORGLA03G0015900 ORGLA08G0150900 ORGLA04G0155400 ORGLA06G0146100 EPlOGLG00000033705 ORGLA05G0147900 ORGLA10G0131200 ORGLA07G0188500 EPlOGLG00000040448 EPlOGLG00000037599 EPlOGLG00000005382 ORGLA12G0082800 ORGLA07G0126700 ORGLA12G0089600
EPlOGLG00000007099 ORGLA03G0241900 ORGLA11G0050100 EPlOGLG00000020960 EPlOGLG00000007977 EPlOGLG00000027740 EPlOGLG00000007048 ORGLA12G0040800 ORGLA01G0395500 EPlOGLG00000020080 EPlOGLG00000013644 EPlOGLG00000002330 ORGLA05G0232200 ORGLA12G0046700 ORGLA01G0207700 ORGLA12G0047400 ORGLA10G0102900 ORGLA03G0245800 EPlOGLG00000040519 EPlOGLG00000013900 EPlOGLG00000017235 ORGLA06G0081000 EPlOGLG00000000011 ORGLA01G0150000 EPlOGLG00000033965
ORGLA11G0002400 EPlOGLG00000039217 EPlOGLG00000028787 EPlOGLG00000014458 ORGLA03G0338600 ORGLA05G0148500 ORGLA11G0128400 ORGLA08G0142800 EPlOGLG00000026747 ORGLA02G0337600 ORGLA08G0085100 EPlOGLG00000000066 ORGLA03G0004000 EPlOGLG00000004284 ORGLA08G0066800 ORGLA02G0095800 EPlOGLG00000017394 EPlOGLG00000011324 ORGLA02G0348900 ORGLA04G0259300 ORGLA03G0192100 ORGLA03G0359700 EPlOGLG00000009976 EPlOGLG00000010167 EPlOGLG00000022966
ORGLA10G0100900 EPlOGLG00000022855 EPlOGLG00000013740 EPlOGLG00000002983 ORGLA01G0052200 EPlOGLG00000005526 EPlOGLG00000005651 ORGLA06G0273000 ORGLA07G0001300 EPlOGLG00000000393 EPlOGLG00000028318 EPlOGLG00000001125 ORGLA01G0039700 ORGLA09G0090700 ORGLA07G0065800 EPlOGLG00000007331 ORGLA04G0089800 ORGLA05G0044000 EPlOGLG00000040482 ORGLA05G0217600 EPlOGLG00000025271 ORGLA06G0063800 ORGLA02G0030700 EPlOGLG00000018324 ORGLA04G0195600
EPlOGLG00000012368 ORGLA06G0154100 EPlOGLG00000028304 EPlOGLG00000025973 ORGLA08G0230900 EPlOGLG00000014023 EPlOGLG00000038623 EPlOGLG00000010664 ORGLA11G0014400 EPlOGLG00000018962 EPlOGLG00000008559 EPlOGLG00000006629 ORGLA11G0042000 EPlOGLG00000009560 EPlOGLG00000017581 EPlOGLG00000025263 EPlOGLG00000008898 EPlOGLG00000009488 EPlOGLG00000017988 ORGLA10G0059400 EPlOGLG00000017569 EPlOGLG00000021278 EPlOGLG00000033892 ORGLA03G0136100 ORGLA03G0047900
EPlOGLG00000001826 EPlOGLG00000014673 EPlOGLG00000000392 EPlOGLG00000031632 EPlOGLG00000014168 EPlOGLG00000016529 EPlOGLG00000018680 ORGLA07G0062000 EPlOGLG00000017313 ORGLA10G0092300 EPlOGLG00000009122 ORGLA04G0088300 EPlOGLG00000037448 ORGLA03G0351500 EPlOGLG00000023445 ORGLA04G0010000 EPlOGLG00000020820 EPlOGLG00000023844 EPlOGLG00000028613 EPlOGLG00000007132 EPlOGLG00000029142 ORGLA07G0194100 ORGLA11G0127300 EPlOGLG00000031604 ORGLA11G0083700
EPlOGLG00000005109 EPlOGLG00000022078 EPlOGLG00000005524 EPlOGLG00000019580 ORGLA01G0330000 EPlOGLG00000030027 ORGLA06G0077100 ORGLA01G0194500 ORGLA07G0265500 EPlOGLG00000039255 ORGLA06G0030900 EPlOGLG00000005295 EPlOGLG00000002553 ORGLA08G0013300 EPlOGLG00000030985 EPlOGLG00000015614 ORGLA02G0071600 EPlOGLG00000028796 EPlOGLG00000021088 EPlOGLG00000024868 EPlOGLG00000033158 EPlOGLG00000030719 EPlOGLG00000029618 ORGLA04G0136600 EPlOGLG00000013811
EPlOGLG00000022557 ORGLA03G0205100 ORGLA01G0142200 ORGLA10G0085800 EPlOGLG00000010934 ORGLA02G0110900 EPlOGLG00000029444 EPlOGLG00000024219 EPlOGLG00000026496 EPlOGLG00000022848 EPlOGLG00000038849 ORGLA09G0137200 EPlOGLG00000002194 EPlOGLG00000019295 ORGLA03G0106000 ORGLA02G0003600 ORGLA04G0262600 EPlOGLG00000003341 EPlOGLG00000035137 EPlOGLG00000009886 EPlOGLG00000007494 EPlOGLG00000012913 EPlOGLG00000033697 ORGLA05G0089600 EPlOGLG00000018117
ORGLA09G0027900 EPlOGLG00000000773 EPlOGLG00000021111 EPlOGLG00000000719 ORGLA01G0312100 ORGLA10G0129900 EPlOGLG00000009933 ORGLA10G0077300 ORGLA01G0283700 EPlOGLG00000024013 EPlOGLG00000034999 EPlOGLG00000038407 EPlOGLG00000013369 ORGLA09G0111300 EPlOGLG00000011160 EPlOGLG00000025724 ORGLA05G0088300 ORGLA03G0238100 EPlOGLG00000007884 ORGLA01G0026300 ORGLA06G0055800 ORGLA05G0026400 EPlOGLG00000021903 EPlOGLG00000030825 EPlOGLG00000010250
EPlOGLG00000038251 EPlOGLG00000022220 ORGLA02G0181500 ORGLA02G0198600 EPlOGLG00000029336 EPlOGLG00000005756 EPlOGLG00000012090 ORGLA04G0060100 ORGLA12G0022800 EPlOGLG00000018827 EPlOGLG00000036667 ORGLA05G0000700 ORGLA12G0014700 EPlOGLG00000034303 ORGLA12G0070100 EPlOGLG00000027742 ORGLA09G0160900 ORGLA12G0171200 EPlOGLG00000003007 EPlOGLG00000034197 ORGLA03G0361200 ORGLA03G0343900 ORGLA06G0104600 EPlOGLG00000028065 EPlOGLG00000013617
EPlOGLG00000030954 EPlOGLG00000002414 ORGLA02G0188300 EPlOGLG00000033735 EPlOGLG00000018791 EPlOGLG00000006483 EPlOGLG00000040003 EPlOGLG00000040768 EPlOGLG00000008188 EPlOGLG00000018737 EPlOGLG00000011303 ORGLA03G0273900 EPlOGLG00000007508 EPlOGLG00000027391 ORGLA10G0009100 EPlOGLG00000002340 ORGLA06G0035600 ORGLA01G0385500 EPlOGLG00000017423 ORGLA08G0110000 ORGLA12G0127800 EPlOGLG00000021402 EPlOGLG00000026988 EPlOGLG00000018254 EPlOGLG00000039513
ORGLA02G0011100 ORGLA06G0201600 EPlOGLG00000024414 EPlOGLG00000023023 ORGLA06G0089800 EPlOGLG00000020442 EPlOGLG00000017134 EPlOGLG00000003154 EPlOGLG00000012112 ORGLA02G0159700 EPlOGLG00000027413 EPlOGLG00000022788 EPlOGLG00000030525 EPlOGLG00000017070 EPlOGLG00000002134 EPlOGLG00000007061 ORGLA08G0100900 EPlOGLG00000028237 ORGLA01G0254200 ORGLA11G0071100 ORGLA11G0038700 EPlOGLG00000040245 EPlOGLG00000008234 ORGLA09G0116100 EPlOGLG00000028643
ORGLA11G0060600 ORGLA01G0186300 ORGLA12G0039700 ORGLA10G0071400 ORGLA03G0347600 ORGLA07G0149400 EPlOGLG00000038584 ORGLA05G0107500 ORGLA03G0113400 EPlOGLG00000000389 EPlOGLG00000016130 ORGLA08G0088800 EPlOGLG00000002332 ORGLA10G0032800 EPlOGLG00000024592 ORGLA03G0166400 EPlOGLG00000036952 EPlOGLG00000030204 EPlOGLG00000002282 EPlOGLG00000032822 EPlOGLG00000033013 EPlOGLG00000019562 EPlOGLG00000027582 EPlOGLG00000028408 ORGLA08G0220700
EPlOGLG00000014873 ORGLA05G0011800 ORGLA02G0343200 EPlOGLG00000030490 EPlOGLG00000018641 EPlOGLG00000003706 EPlOGLG00000013603 EPlOGLG00000017652 ORGLA12G0058500 EPlOGLG00000006098 EPlOGLG00000002257 EPlOGLG00000003289 EPlOGLG00000027838 EPlOGLG00000012991 EPlOGLG00000033161 ORGLA04G0268000 EPlOGLG00000031179 EPlOGLG00000007504 EPlOGLG00000017143 ORGLA02G0169500 ORGLA04G0152100 ORGLA10G0076700 ORGLA04G0000100 EPlOGLG00000006308 EPlOGLG00000011540
EPlOGLG00000019704 ORGLA04G0106900 ORGLA11G0075000 ORGLA02G0327300 ORGLA02G0185000 ORGLA05G0066800 ORGLA08G0168200 ORGLA03G0207100 EPlOGLG00000028456 EPlOGLG00000018348 ORGLA01G0167900 EPlOGLG00000001946 EPlOGLG00000028022 EPlOGLG00000012252 ORGLA06G0264700 EPlOGLG00000001496 ORGLA03G0253400 EPlOGLG00000000332 ORGLA05G0005800 EPlOGLG00000034475 EPlOGLG00000026480 EPlOGLG00000036774 EPlOGLG00000002140 EPlOGLG00000025397 EPlOGLG00000003414
EPlOGLG00000035290 EPlOGLG00000025405 ORGLA04G0105200 ORGLA07G0171200 ORGLA07G0110400 ORGLA05G0135800 ORGLA08G0192700 EPlOGLG00000018893 ORGLA08G0028900 ORGLA04G0006200 ORGLA09G0154900 EPlOGLG00000021783 EPlOGLG00000027848 EPlOGLG00000021556 EPlOGLG00000012714 EPlOGLG00000004025 ORGLA11G0081500 ORGLA02G0014900 ORGLA04G0064900 EPlOGLG00000014894 EPlOGLG00000017181 EPlOGLG00000023927 ORGLA06G0219800 ORGLA12G0010000 EPlOGLG00000035503
EPlOGLG00000027778 ORGLA01G0121900 EPlOGLG00000012327 ORGLA03G0227500 ORGLA11G0102100 ORGLA02G0251800 EPlOGLG00000011998 EPlOGLG00000000080 ORGLA03G0407800 ORGLA01G0318200 ORGLA02G0015900 EPlOGLG00000008298 ORGLA03G0047400 ORGLA02G0111200 EPlOGLG00000022903 EPlOGLG00000040424 EPlOGLG00000004027 EPlOGLG00000038162 ORGLA01G0337600 EPlOGLG00000019282 EPlOGLG00000008201 ORGLA10G0060500 EPlOGLG00000027967 EPlOGLG00000017589 ORGLA04G0129100
ORGLA11G0158500 ORGLA07G0000300 EPlOGLG00000022776 EPlOGLG00000031266 EPlOGLG00000035464 EPlOGLG00000033600 EPlOGLG00000004949 EPlOGLG00000032136 ORGLA05G0137400 ORGLA12G0115900 ORGLA09G0077900 EPlOGLG00000038571 ORGLA07G0133500 ORGLA01G0255100 ORGLA06G0014500 ORGLA07G0083300 EPlOGLG00000025710 EPlOGLG00000029303 EPlOGLG00000001844 EPlOGLG00000039723 ORGLA03G0164700 ORGLA05G0081600 EPlOGLG00000003798 ORGLA06G0099900 ORGLA06G0284500
EPlOGLG00000026364 EPlOGLG00000036532 EPlOGLG00000027440 EPlOGLG00000005269 EPlOGLG00000015512 EPlOGLG00000015969 ORGLA01G0326200 ORGLA03G0072000 EPlOGLG00000037787 EPlOGLG00000029020 ORGLA08G0152000 ORGLA02G0300000 ORGLA04G0152600 EPlOGLG00000009799 EPlOGLG00000006473 ORGLA01G0363500 EPlOGLG00000020439 ORGLA04G0080200 EPlOGLG00000007075 EPlOGLG00000039864 EPlOGLG00000003638 EPlOGLG00000015061 EPlOGLG00000037433 EPlOGLG00000035738 EPlOGLG00000033064
ORGLA06G0229100 EPlOGLG00000017636 EPlOGLG00000018735 ORGLA07G0219000 EPlOGLG00000041091 ORGLA04G0255500 EPlOGLG00000017545 EPlOGLG00000040944 ORGLA01G0279600 EPlOGLG00000035143 EPlOGLG00000000523 EPlOGLG00000011026 EPlOGLG00000017183 EPlOGLG00000000589 EPlOGLG00000006705 EPlOGLG00000003232 EPlOGLG00000005160 ORGLA09G0100200 EPlOGLG00000024988 EPlOGLG00000034765 EPlOGLG00000039145 ORGLA06G0002000 EPlOGLG00000026081 EPlOGLG00000031524 EPlOGLG00000020334
ORGLA02G0014100 EPlOGLG00000027381 ORGLA10G0116300 EPlOGLG00000007114 EPlOGLG00000012414 ORGLA08G0235000 EPlOGLG00000007138 EPlOGLG00000012082 EPlOGLG00000002586 EPlOGLG00000006174 EPlOGLG00000033078 EPlOGLG00000005826 EPlOGLG00000039387 EPlOGLG00000004158 ORGLA10G0042400 EPlOGLG00000007407 ORGLA03G0004800 EPlOGLG00000019312 ORGLA04G0099900 EPlOGLG00000031511 EPlOGLG00000019082 EPlOGLG00000017612 EPlOGLG00000002664 EPlOGLG00000040062 ORGLA06G0062100
EPlOGLG00000017003 EPlOGLG00000000391 ORGLA04G0161600 EPlOGLG00000028407 EPlOGLG00000021895 ORGLA11G0046100 ORGLA05G0023200 ORGLA09G0031000 EPlOGLG00000003135 EPlOGLG00000030141 EPlOGLG00000040215 EPlOGLG00000026535 EPlOGLG00000018086 EPlOGLG00000012500 ORGLA12G0171500 EPlOGLG00000018145 EPlOGLG00000033671 EPlOGLG00000010617 EPlOGLG00000031434 ORGLA03G0306800 ORGLA03G0113800 ORGLA03G0099200 ORGLA08G0052900 EPlOGLG00000016697 EPlOGLG00000016318
EPlOGLG00000005738 ORGLA05G0183400 EPlOGLG00000016307 EPlOGLG00000008985 EPlOGLG00000017443 EPlOGLG00000032110 ORGLA05G0231500 EPlOGLG00000012742 EPlOGLG00000028803 EPlOGLG00000011553 ORGLA05G0223100 ORGLA07G0171100 ORGLA01G0173200 ORGLA08G0072400 EPlOGLG00000017755 EPlOGLG00000006198 ORGLA05G0081200 ORGLA04G0179000 EPlOGLG00000010418 EPlOGLG00000040381 EPlOGLG00000029289 ORGLA08G0094600 ORGLA11G0049600 EPlOGLG00000000669 EPlOGLG00000023847
EPlOGLG00000027635 EPlOGLG00000035991 EPlOGLG00000006924 ORGLA06G0231300 EPlOGLG00000033826 EPlOGLG00000011191 EPlOGLG00000007949 EPlOGLG00000023405 ORGLA11G0092400 EPlOGLG00000038337 EPlOGLG00000022535 ORGLA08G0183000 EPlOGLG00000025551 EPlOGLG00000033153 EPlOGLG00000011591 EPlOGLG00000008869 EPlOGLG00000033114 ORGLA04G0145100 EPlOGLG00000015689 EPlOGLG00000011972 ORGLA02G0332100 EPlOGLG00000039156 ORGLA09G0077000 EPlOGLG00000012248 EPlOGLG00000035518
ORGLA11G0059600 ORGLA04G0092700 EPlOGLG00000026077 ORGLA08G0181000 EPlOGLG00000031714 EPlOGLG00000002315 EPlOGLG00000017907 EPlOGLG00000000147 EPlOGLG00000022813 ORGLA08G0070200 EPlOGLG00000026201 EPlOGLG00000002430 ORGLA07G0186300 EPlOGLG00000031349 EPlOGLG00000037217 EPlOGLG00000028558 ORGLA09G0004500 EPlOGLG00000002709 ORGLA03G0389100 EPlOGLG00000009411 EPlOGLG00000019870 EPlOGLG00000038871 ORGLA03G0219400 EPlOGLG00000024716 EPlOGLG00000023803
EPlOGLG00000039615 EPlOGLG00000037722 EPlOGLG00000033050 ORGLA05G0108200 EPlOGLG00000007665 ORGLA02G0009100 EPlOGLG00000029853 ORGLA03G0184300 ORGLA01G0034500 EPlOGLG00000030648 ORGLA02G0034900 EPlOGLG00000000526 EPlOGLG00000034491 EPlOGLG00000000444 EPlOGLG00000007268 EPlOGLG00000010892 EPlOGLG00000015885 EPlOGLG00000030517 EPlOGLG00000019288 EPlOGLG00000028611 ORGLA03G0372400 EPlOGLG00000000335 ORGLA02G0110400 EPlOGLG00000018941 EPlOGLG00000032753
ORGLA03G0165800 ORGLA06G0255000 ORGLA10G0047700 EPlOGLG00000019046 ORGLA08G0056800 EPlOGLG00000002918 ORGLA05G0016300 EPlOGLG00000007155 ORGLA06G0265600 ORGLA03G0122000 ORGLA01G0256100 EPlOGLG00000037775 ORGLA10G0019000 ORGLA02G0151900 ORGLA05G0055600 EPlOGLG00000029999 EPlOGLG00000016689 ORGLA03G0315900 EPlOGLG00000030898 ORGLA08G0213800 ORGLA01G0218600 EPlOGLG00000023488 ORGLA05G0035500 EPlOGLG00000003364 ORGLA02G0148200
EPlOGLG00000019631 ORGLA01G0023800 ORGLA01G0256200 EPlOGLG00000010906 EPlOGLG00000020984 EPlOGLG00000015779 EPlOGLG00000001129 EPlOGLG00000001757 ORGLA09G0101500 ORGLA03G0384800 ORGLA02G0274700 EPlOGLG00000026711 ORGLA05G0239300 EPlOGLG00000025077 ORGLA06G0013700 EPlOGLG00000030667 EPlOGLG00000030619 ORGLA01G0200500 EPlOGLG00000014896 ORGLA07G0063500 EPlOGLG00000027785 EPlOGLG00000000592 ORGLA02G0136100 EPlOGLG00000028048 EPlOGLG00000037516
ORGLA06G0016800 EPlOGLG00000008860 ORGLA07G0084400 ORGLA10G0002200 ORGLA12G0052100 ORGLA06G0241700 EPlOGLG00000041106 ORGLA08G0103000 ORGLA05G0162000 ORGLA03G0182700 EPlOGLG00000003142 EPlOGLG00000019139 EPlOGLG00000018697 EPlOGLG00000034916 ORGLA05G0073800 EPlOGLG00000002715 ORGLA03G0386700 EPlOGLG00000026410 ORGLA12G0005200 ORGLA06G0186500 EPlOGLG00000035267 ORGLA07G0222200 EPlOGLG00000000960 ORGLA03G0271500 EPlOGLG00000010324
EPlOGLG00000011937 ORGLA03G0171400 ORGLA02G0246300 ORGLA06G0017900 EPlOGLG00000028411 EPlOGLG00000027337 EPlOGLG00000023430 EPlOGLG00000040300 EPlOGLG00000024359 EPlOGLG00000038789 EPlOGLG00000001626 EPlOGLG00000010165 EPlOGLG00000018124 EPlOGLG00000030582 EPlOGLG00000031047 EPlOGLG00000000021 EPlOGLG00000027891 EPlOGLG00000010813 EPlOGLG00000013248 ORGLA10G0097200 ORGLA03G0064000 ORGLA03G0193000 EPlOGLG00000036182 ORGLA02G0206100 ORGLA01G0357000
EPlOGLG00000003138 ORGLA06G0000500 EPlOGLG00000028143 ORGLA12G0053300 EPlOGLG00000001134 EPlOGLG00000040122 ORGLA04G0177300 EPlOGLG00000003975 EPlOGLG00000033115 EPlOGLG00000012628 EPlOGLG00000013146 EPlOGLG00000001395 ORGLA03G0139900 EPlOGLG00000030559 ORGLA06G0301100 ORGLA12G0045100 EPlOGLG00000036314 ORGLA02G0005500 ORGLA07G0041000 EPlOGLG00000015231 EPlOGLG00000025841 EPlOGLG00000038029 EPlOGLG00000015465 ORGLA04G0010300 EPlOGLG00000035478
EPlOGLG00000010521 EPlOGLG00000001341 EPlOGLG00000026008 EPlOGLG00000014291 EPlOGLG00000026365 EPlOGLG00000014452 EPlOGLG00000015155 EPlOGLG00000017833 EPlOGLG00000024665 ORGLA01G0368000 EPlOGLG00000021631 EPlOGLG00000001941 ORGLA06G0120600 EPlOGLG00000027281 ORGLA03G0395500 ORGLA05G0166600 EPlOGLG00000037462 ORGLA02G0014300 ORGLA05G0180900 ORGLA03G0173100 ORGLA10G0072100 EPlOGLG00000030796 EPlOGLG00000016030 ORGLA01G0176000 EPlOGLG00000025250
EPlOGLG00000018694 ORGLA02G0254000 EPlOGLG00000039670 ORGLA06G0042900 ORGLA06G0142100 ORGLA07G0145300 ORGLA01G0093000 EPlOGLG00000030798 EPlOGLG00000028348 ORGLA01G0112000 EPlOGLG00000003542 EPlOGLG00000009091 EPlOGLG00000036862 ORGLA05G0138500 EPlOGLG00000014511 ORGLA08G0014600 EPlOGLG00000022481 EPlOGLG00000030463 ORGLA04G0219800 EPlOGLG00000020687 EPlOGLG00000040942 EPlOGLG00000028729 EPlOGLG00000009889 EPlOGLG00000014796 EPlOGLG00000003938
EPlOGLG00000028655 EPlOGLG00000001164 EPlOGLG00000014226 ORGLA10G0002400 EPlOGLG00000028619 EPlOGLG00000003802 EPlOGLG00000008792 ORGLA08G0229600 EPlOGLG00000018788 EPlOGLG00000036861 EPlOGLG00000005492 EPlOGLG00000012059 EPlOGLG00000014604 EPlOGLG00000039289 EPlOGLG00000023649 EPlOGLG00000018649 ORGLA11G0002800 EPlOGLG00000041132 EPlOGLG00000008886 EPlOGLG00000027809 EPlOGLG00000013412 EPlOGLG00000016122 EPlOGLG00000017052 ORGLA04G0050900 EPlOGLG00000031834
ORGLA01G0174600 EPlOGLG00000037032 ORGLA06G0029800 EPlOGLG00000024100 ORGLA03G0357300 EPlOGLG00000035230 EPlOGLG00000017421 ORGLA08G0021200 EPlOGLG00000004530 EPlOGLG00000003751 ORGLA04G0117600 ORGLA11G0002300 ORGLA11G0094700 EPlOGLG00000030784 EPlOGLG00000035486 ORGLA06G0083000 ORGLA07G0131200 EPlOGLG00000028527 ORGLA09G0087400 ORGLA08G0010400 EPlOGLG00000026376 EPlOGLG00000041136 ORGLA12G0112300 EPlOGLG00000028057 EPlOGLG00000003697
EPlOGLG00000019717 EPlOGLG00000007379 ORGLA07G0044300 ORGLA03G0132800 ORGLA08G0103600 EPlOGLG00000000144 ORGLA10G0015400 EPlOGLG00000027990 EPlOGLG00000030979 EPlOGLG00000006627 ORGLA08G0032100 ORGLA06G0140000 ORGLA11G0088500 EPlOGLG00000009840 EPlOGLG00000017360 EPlOGLG00000016663 ORGLA02G0063500 ORGLA01G0006900 EPlOGLG00000035274 ORGLA03G0367100 ORGLA07G0066800 ORGLA07G0268600 ORGLA04G0023000 EPlOGLG00000006993 ORGLA03G0247900
ORGLA03G0060300 EPlOGLG00000000587 ORGLA10G0072200 EPlOGLG00000002425 EPlOGLG00000002761 ORGLA07G0186700 EPlOGLG00000013948 ORGLA01G0111200 EPlOGLG00000029979 ORGLA10G0078700 EPlOGLG00000000334 ORGLA07G0036600 ORGLA12G0012000 EPlOGLG00000003939 ORGLA01G0146600 ORGLA08G0069000 EPlOGLG00000019337 EPlOGLG00000021909 EPlOGLG00000005695 ORGLA01G0131200 EPlOGLG00000030409 ORGLA02G0343000 EPlOGLG00000029549 EPlOGLG00000011161 ORGLA01G0174500
EPlOGLG00000014642 EPlOGLG00000036422 ORGLA01G0240800 EPlOGLG00000011142 EPlOGLG00000033899 EPlOGLG00000003524 ORGLA02G0121300 EPlOGLG00000020230 EPlOGLG00000007566 EPlOGLG00000015823 ORGLA03G0060100 EPlOGLG00000009665 EPlOGLG00000003099 EPlOGLG00000028214 EPlOGLG00000007790 EPlOGLG00000030876 EPlOGLG00000011684 ORGLA12G0077500 ORGLA04G0109700 ORGLA07G0022100 ORGLA01G0381800 ORGLA01G0175600 ORGLA09G0131600 EPlOGLG00000020456 ORGLA08G0153500
EPlOGLG00000014644 ORGLA06G0022100 EPlOGLG00000008846 EPlOGLG00000016633 EPlOGLG00000017616 EPlOGLG00000019942 EPlOGLG00000035869 ORGLA06G0098200 ORGLA11G0213200 ORGLA02G0201800 ORGLA12G0186400 EPlOGLG00000018120 EPlOGLG00000030254 EPlOGLG00000027948 EPlOGLG00000029940 EPlOGLG00000011958 EPlOGLG00000001020 ORGLA06G0124300 EPlOGLG00000012998 EPlOGLG00000022818 EPlOGLG00000035988 EPlOGLG00000037809 EPlOGLG00000039921 EPlOGLG00000036097 EPlOGLG00000007943
EPlOGLG00000012538 EPlOGLG00000015062 EPlOGLG00000013210 EPlOGLG00000013934 ORGLA11G0157000 EPlOGLG00000011410 ORGLA07G0264100 EPlOGLG00000003344 EPlOGLG00000009997 EPlOGLG00000025399 ORGLA08G0028500 ORGLA01G0217000 EPlOGLG00000022774 EPlOGLG00000039881 ORGLA05G0185300 ORGLA01G0161500 ORGLA05G0054100 EPlOGLG00000006969 ORGLA03G0270700 ORGLA12G0133800 EPlOGLG00000002280 EPlOGLG00000026427 EPlOGLG00000034177 EPlOGLG00000037949 ORGLA02G0329400
